Galactose metabolism in Dermabacter sp HFH0086
Subsystem of AGORA2 Dermabacter sp HFH0086, a genome-scale metabolic model of Dermabacter sp HFH0086, version 2.01. It holds 4 reactions and 8 genes.

- D-Glucose 1-phosphate + H+ + UTP ⇌ Diphosphate + UDPglucose in the cytosol. UTP-Glucose-1-Phosphate Uridylyltransferase (EC 2.7.7.9), encoded by HMPREF1484_RS05195 or HMPREF1484_RS07485. MetaNetX MNXR69105.
- UDPglucose ⇌ UDP-D-galactose(2-) in the cytosol. UDPglucose 4-Epimerase (EC 5.1.3.2), encoded by HMPREF1484_RS05105 or HMPREF1484_RS00805. KEGG R00291; MetaNetX MNXR105057.
- H2O + Lactose → D-Galactose + D-glucose in the cytosol. b-galactosidase (EC 3.2.1.23), encoded by HMPREF1484_RS00950 or HMPREF1484_RS00920. MetaNetX MNXR93705.
- ATP + D-Galactose → ADP + D-galactopyranose 1-phosphate + H+ in the cytosol. Galactokinase (EC 2.7.1.6), encoded by HMPREF1484_RS05300 or HMPREF1484_RS05200. MetaNetX MNXR32659.